Organism: Canis lupus familiaris
Source: Rat Genome Database Pathway Ontology annotations
Evidence codes: ISO sequence orthology

Genes annotated directly (2):
- ATP4A (ATPase H+/K+ transporting subunit alpha): ISO from SMPDB
- ATP4B (ATPase H+/K+ transporting subunit beta): ISO from SMPDB

Pathway: esomeprazole pharmacokinetics pathway
The pathway of processing - absorption, distribution, metabolism or elimination - of esomeprazole, a compound in the class of proton pump inhibitors used in the treatment of acid-related disorders. Genetic variations can result in changes in the availability of the drug.
Identifier: PW:0002183
Parent terms: is a esomeprazole drug pathway
